RNA biosynthesis > transcriptional regulation > transcription factor (GeBP)
Lotus japonicus, MapMan bin assignment (PLAZA 5.0)

Identifier: 15.5.28
Parent bin: RNA biosynthesis > transcriptional regulation

Genes assigned to this bin (7):
- Lj1g0015191
- Lj2g0017985
- Lj2g0028107
- Lj5g0020032
- Lj5g0027909
- Lj6g0011510
- Lj6g0024738
